Methylglyoxal degradation in Sphingobium scionense

Class: Secondary metabolite metabolism. Proteins placed by automatic annotation (unreviewed entries).

Sub-pathway: (R)-lactate from methylglyoxal
Step 2 of 2: hydroxyacylglutathione hydrolase (EC 3.1.2.6). Genes: gloB (GGQ90_004229, A0A7W6LTX5)
  an S-(2-hydroxyacyl)glutathione + H2O = a 2-hydroxy carboxylate + glutathione + H(+) [RHEA:21864]
